# Glyma.13G352000 targets (part 1 of 4)

Organism: Glycine max
Source: PlantRegMap
Method: promoter scan with the factor's binding motif, no further support

Genes with the motif in their promoter (7181):
Glyma.01G000400, Glyma.01G000900, Glyma.01G001300, Glyma.01G001900, Glyma.01G002800, Glyma.01G004000, Glyma.01G005800, Glyma.01G005900, Glyma.01G006600, Glyma.01G007100, Glyma.01G009100, Glyma.01G009800, Glyma.01G010200, Glyma.01G010900, Glyma.01G011000, Glyma.01G011400, Glyma.01G011800, Glyma.01G012900, Glyma.01G013400, Glyma.01G013600, Glyma.01G015000, Glyma.01G016400, Glyma.01G016700, Glyma.01G017200, Glyma.01G017500,
Glyma.01G018400, Glyma.01G019700, Glyma.01G020300, Glyma.01G021200, Glyma.01G022300, Glyma.01G022900, Glyma.01G023300, Glyma.01G024100, Glyma.01G024600, Glyma.01G024700, Glyma.01G024800, Glyma.01G025200, Glyma.01G028500, Glyma.01G030200, Glyma.01G031100, Glyma.01G031800, Glyma.01G032000, Glyma.01G032100, Glyma.01G032900, Glyma.01G033300, Glyma.01G033900, Glyma.01G034900, Glyma.01G035400, Glyma.01G037500, Glyma.01G037900,
Glyma.01G038100, Glyma.01G038300, Glyma.01G038800, Glyma.01G039800, Glyma.01G041600, Glyma.01G042700, Glyma.01G043900, Glyma.01G044000, Glyma.01G044200, Glyma.01G044800, Glyma.01G044900, Glyma.01G045200, Glyma.01G046300, Glyma.01G046700, Glyma.01G047700, Glyma.01G047900, Glyma.01G048500, Glyma.01G049700, Glyma.01G050400, Glyma.01G051100, Glyma.01G051400, Glyma.01G051800, Glyma.01G052000, Glyma.01G053900, Glyma.01G054100,
Glyma.01G056300, Glyma.01G056600, Glyma.01G056800, Glyma.01G056900, Glyma.01G057600, Glyma.01G058200, Glyma.01G058400, Glyma.01G059100, Glyma.01G059500, Glyma.01G060300, Glyma.01G060700, Glyma.01G060800, Glyma.01G061500, Glyma.01G062300, Glyma.01G062500, Glyma.01G063000, Glyma.01G064600, Glyma.01G066000, Glyma.01G066100, Glyma.01G066300, Glyma.01G067600, Glyma.01G067700, Glyma.01G067800, Glyma.01G068100, Glyma.01G070400,
Glyma.01G071400, Glyma.01G073400, Glyma.01G073900, Glyma.01G075500, Glyma.01G077400, Glyma.01G077500, Glyma.01G077800, Glyma.01G078100, Glyma.01G078300, Glyma.01G080200, Glyma.01G081400, Glyma.01G081600, Glyma.01G082400, Glyma.01G083500, Glyma.01G083900, Glyma.01G085500, Glyma.01G088700, Glyma.01G091000, Glyma.01G092100, Glyma.01G093500, Glyma.01G094000, Glyma.01G094800, Glyma.01G095300, Glyma.01G096500, Glyma.01G096700,
Glyma.01G096900, Glyma.01G097200, Glyma.01G097300, Glyma.01G097800, Glyma.01G098100, Glyma.01G098700, Glyma.01G099400, Glyma.01G102100, Glyma.01G103200, Glyma.01G105900, Glyma.01G106300, Glyma.01G106800, Glyma.01G106900, Glyma.01G107000, Glyma.01G107900, Glyma.01G109200, Glyma.01G111700, Glyma.01G112900, Glyma.01G114700, Glyma.01G116600, Glyma.01G116900, Glyma.01G117100, Glyma.01G117900, Glyma.01G118300, Glyma.01G118700,
Glyma.01G118900, Glyma.01G119300, Glyma.01G120100, Glyma.01G121000, Glyma.01G121200, Glyma.01G124100, Glyma.01G124500, Glyma.01G124900, Glyma.01G125400, Glyma.01G127600, Glyma.01G127800, Glyma.01G127900, Glyma.01G129600, Glyma.01G130000, Glyma.01G130300, Glyma.01G132400, Glyma.01G132500, Glyma.01G134100, Glyma.01G135100, Glyma.01G135500, Glyma.01G137100, Glyma.01G138400, Glyma.01G140800, Glyma.01G141400, Glyma.01G142600,
Glyma.01G143500, Glyma.01G143900, Glyma.01G146700, Glyma.01G149100, Glyma.01G149700, Glyma.01G149900, Glyma.01G150500, Glyma.01G152600, Glyma.01G153300, Glyma.01G154100, Glyma.01G154500, Glyma.01G154900, Glyma.01G155400, Glyma.01G156500, Glyma.01G156900, Glyma.01G157200, Glyma.01G158300, Glyma.01G158800, Glyma.01G159500, Glyma.01G160100, Glyma.01G160600, Glyma.01G161800, Glyma.01G162700, Glyma.01G163000, Glyma.01G163600,
Glyma.01G163900, Glyma.01G164800, Glyma.01G165400, Glyma.01G165900, Glyma.01G166300, Glyma.01G166900, Glyma.01G167900, Glyma.01G168000, Glyma.01G169000, Glyma.01G169300, Glyma.01G169700, Glyma.01G169900, Glyma.01G170300, Glyma.01G170400, Glyma.01G171400, Glyma.01G171800, Glyma.01G172200, Glyma.01G173200, Glyma.01G174100, Glyma.01G174300, Glyma.01G174800, Glyma.01G175300, Glyma.01G176300, Glyma.01G177500, Glyma.01G178000,
Glyma.01G179100, Glyma.01G179500, Glyma.01G181500, Glyma.01G182300, Glyma.01G182900, Glyma.01G183600, Glyma.01G185200, Glyma.01G187400, Glyma.01G188100, Glyma.01G189200, Glyma.01G189600, Glyma.01G190400, Glyma.01G191200, Glyma.01G191600, Glyma.01G191700, Glyma.01G191900, Glyma.01G195700, Glyma.01G195900, Glyma.01G197600, Glyma.01G197800, Glyma.01G199600, Glyma.01G201000, Glyma.01G203800, Glyma.01G203900, Glyma.01G204100,
Glyma.01G204200, Glyma.01G204700, Glyma.01G205100, Glyma.01G206000, Glyma.01G206100, Glyma.01G207300, Glyma.01G207500, Glyma.01G208300, Glyma.01G210100, Glyma.01G210600, Glyma.01G211400, Glyma.01G211900, Glyma.01G212500, Glyma.01G212700, Glyma.01G213200, Glyma.01G213600, Glyma.01G214300, Glyma.01G214400, Glyma.01G215600, Glyma.01G216500, Glyma.01G217100, Glyma.01G217200, Glyma.01G219000, Glyma.01G219500, Glyma.01G220600,
Glyma.01G221000, Glyma.01G222600, Glyma.01G222700, Glyma.01G223300, Glyma.01G223700, Glyma.01G224100, Glyma.01G225100, Glyma.01G227500, Glyma.01G228800, Glyma.01G228900, Glyma.01G229100, Glyma.01G229300, Glyma.01G230000, Glyma.01G232100, Glyma.01G233300, Glyma.01G234300, Glyma.01G234500, Glyma.01G234700, Glyma.01G234800, Glyma.01G235200, Glyma.01G235300, Glyma.01G235400, Glyma.01G236600, Glyma.01G238800, Glyma.01G239800,
Glyma.01G242000, Glyma.01G242600, Glyma.01G244500, Glyma.01G245100, Glyma.01G245600, Glyma.02G004800, Glyma.02G007500, Glyma.02G008300, Glyma.02G011600, Glyma.02G013400, Glyma.02G014200, Glyma.02G015100, Glyma.02G015900, Glyma.02G016000, Glyma.02G016100, Glyma.02G016900, Glyma.02G017100, Glyma.02G018200, Glyma.02G018400, Glyma.02G018500, Glyma.02G019100, Glyma.02G019200, Glyma.02G019500, Glyma.02G019900, Glyma.02G020600,
Glyma.02G022000, Glyma.02G022200, Glyma.02G023500, Glyma.02G024400, Glyma.02G024800, Glyma.02G025400, Glyma.02G025900, Glyma.02G026400, Glyma.02G027400, Glyma.02G027500, Glyma.02G027700, Glyma.02G031400, Glyma.02G031900, Glyma.02G032400, Glyma.02G033700, Glyma.02G034500, Glyma.02G034700, Glyma.02G035900, Glyma.02G036200, Glyma.02G036300, Glyma.02G036500, Glyma.02G037300, Glyma.02G037900, Glyma.02G038500, Glyma.02G040100,
Glyma.02G041400, Glyma.02G044100, Glyma.02G044200, Glyma.02G047300, Glyma.02G047400, Glyma.02G047800, Glyma.02G049100, Glyma.02G050200, Glyma.02G050300, Glyma.02G050500, Glyma.02G051600, Glyma.02G052000, Glyma.02G052900, Glyma.02G053200, Glyma.02G054000, Glyma.02G054100, Glyma.02G055500, Glyma.02G055600, Glyma.02G056800, Glyma.02G057300, Glyma.02G058600, Glyma.02G058800, Glyma.02G060800, Glyma.02G062200, Glyma.02G064700,
Glyma.02G065500, Glyma.02G066500, Glyma.02G066800, Glyma.02G067000, Glyma.02G067400, Glyma.02G070100, Glyma.02G070900, Glyma.02G071300, Glyma.02G071700, Glyma.02G071900, Glyma.02G072200, Glyma.02G073000, Glyma.02G074000, Glyma.02G074400, Glyma.02G075000, Glyma.02G075200, Glyma.02G076100, Glyma.02G077200, Glyma.02G078500, Glyma.02G078700, Glyma.02G080100, Glyma.02G081000, Glyma.02G083600, Glyma.02G084000, Glyma.02G084100,
Glyma.02G084300, Glyma.02G084900, Glyma.02G085100, Glyma.02G085400, Glyma.02G087000, Glyma.02G087100, Glyma.02G088100, Glyma.02G088500, Glyma.02G088700, Glyma.02G088900, Glyma.02G090300, Glyma.02G091000, Glyma.02G091200, Glyma.02G091300, Glyma.02G091900, Glyma.02G092300, Glyma.02G092700, Glyma.02G093600, Glyma.02G095900, Glyma.02G096000, Glyma.02G098000, Glyma.02G098100, Glyma.02G098700, Glyma.02G098800, Glyma.02G099000,
Glyma.02G100800, Glyma.02G101200, Glyma.02G101900, Glyma.02G102700, Glyma.02G102900, Glyma.02G103100, Glyma.02G103200, Glyma.02G103800, Glyma.02G105500, Glyma.02G107100, Glyma.02G107500, Glyma.02G107700, Glyma.02G109800, Glyma.02G109900, Glyma.02G110000, Glyma.02G112500, Glyma.02G112700, Glyma.02G115000, Glyma.02G115200, Glyma.02G115300, Glyma.02G116200, Glyma.02G116300, Glyma.02G118500, Glyma.02G118800, Glyma.02G121700,
Glyma.02G122100, Glyma.02G122500, Glyma.02G122700, Glyma.02G124100, Glyma.02G124700, Glyma.02G124800, Glyma.02G125200, Glyma.02G125500, Glyma.02G125700, Glyma.02G125900, Glyma.02G127200, Glyma.02G129500, Glyma.02G130400, Glyma.02G131300, Glyma.02G131400, Glyma.02G133400, Glyma.02G134400, Glyma.02G134700, Glyma.02G135000, Glyma.02G135300, Glyma.02G135800, Glyma.02G135900, Glyma.02G136800, Glyma.02G137100, Glyma.02G137400,
Glyma.02G138800, Glyma.02G139200, Glyma.02G139700, Glyma.02G141300, Glyma.02G141500, Glyma.02G143200, Glyma.02G143300, Glyma.02G144100, Glyma.02G144400, Glyma.02G144800, Glyma.02G145300, Glyma.02G145600, Glyma.02G146500, Glyma.02G147500, Glyma.02G149100, Glyma.02G150100, Glyma.02G150600, Glyma.02G152300, Glyma.02G153100, Glyma.02G153300, Glyma.02G154600, Glyma.02G155900, Glyma.02G157700, Glyma.02G158800, Glyma.02G160000,
Glyma.02G162100, Glyma.02G162300, Glyma.02G163200, Glyma.02G163300, Glyma.02G166900, Glyma.02G167100, Glyma.02G167400, Glyma.02G169000, Glyma.02G169200, Glyma.02G170900, Glyma.02G171900, Glyma.02G172100, Glyma.02G172200, Glyma.02G173200, Glyma.02G173400, Glyma.02G173900, Glyma.02G174100, Glyma.02G174200, Glyma.02G176400, Glyma.02G177200, Glyma.02G177500, Glyma.02G177800, Glyma.02G179100, Glyma.02G180200, Glyma.02G180700,
Glyma.02G181400, Glyma.02G184100, Glyma.02G184600, Glyma.02G187600, Glyma.02G188000, Glyma.02G188700, Glyma.02G189600, Glyma.02G190500, Glyma.02G190600, Glyma.02G191400, Glyma.02G192700, Glyma.02G195600, Glyma.02G196800, Glyma.02G197000, Glyma.02G197900, Glyma.02G198000, Glyma.02G198300, Glyma.02G198400, Glyma.02G198700, Glyma.02G199400, Glyma.02G200600, Glyma.02G200900, Glyma.02G202500, Glyma.02G202600, Glyma.02G203500,
Glyma.02G203700, Glyma.02G204100, Glyma.02G204700, Glyma.02G206600, Glyma.02G206800, Glyma.02G207100, Glyma.02G207400, Glyma.02G208300, Glyma.02G208700, Glyma.02G208800, Glyma.02G210900, Glyma.02G211500, Glyma.02G211600, Glyma.02G211900, Glyma.02G213700, Glyma.02G214100, Glyma.02G215700, Glyma.02G218400, Glyma.02G218600, Glyma.02G218800, Glyma.02G220400, Glyma.02G220600, Glyma.02G222300, Glyma.02G222600, Glyma.02G222700,
Glyma.02G223800, Glyma.02G223900, Glyma.02G226300, Glyma.02G226600, Glyma.02G227300, Glyma.02G227600, Glyma.02G228100, Glyma.02G228300, Glyma.02G229200, Glyma.02G230100, Glyma.02G230400, Glyma.02G230900, Glyma.02G231700, Glyma.02G232500, Glyma.02G232700, Glyma.02G234000, Glyma.02G234600, Glyma.02G234700, Glyma.02G235800, Glyma.02G236200, Glyma.02G236700, Glyma.02G238100, Glyma.02G238700, Glyma.02G239400, Glyma.02G240100,
Glyma.02G241400, Glyma.02G242400, Glyma.02G243700, Glyma.02G245600, Glyma.02G245700, Glyma.02G246500, Glyma.02G247300, Glyma.02G247700, Glyma.02G248400, Glyma.02G249200, Glyma.02G249800, Glyma.02G249900, Glyma.02G250800, Glyma.02G252500, Glyma.02G252600, Glyma.02G253100, Glyma.02G253500, Glyma.02G254900, Glyma.02G255200, Glyma.02G255800, Glyma.02G257300, Glyma.02G257600, Glyma.02G258900, Glyma.02G259100, Glyma.02G260900,
Glyma.02G261400, Glyma.02G261600, Glyma.02G261700, Glyma.02G261800, Glyma.02G263400, Glyma.02G264400, Glyma.02G268300, Glyma.02G269100, Glyma.02G269900, Glyma.02G271400, Glyma.02G271800, Glyma.02G271900, Glyma.02G272500, Glyma.02G272700, Glyma.02G273100, Glyma.02G276800, Glyma.02G276900, Glyma.02G278600, Glyma.02G279000, Glyma.02G279100, Glyma.02G279600, Glyma.02G280300, Glyma.02G281600, Glyma.02G282600, Glyma.02G283900,
Glyma.02G286500, Glyma.02G287000, Glyma.02G289100, Glyma.02G293100, Glyma.02G294800, Glyma.02G295600, Glyma.02G296700, Glyma.02G296800, Glyma.02G296900, Glyma.02G297500, Glyma.02G298900, Glyma.02G299800, Glyma.02G301600, Glyma.02G301700, Glyma.02G302300, Glyma.02G303000, Glyma.02G303400, Glyma.02G304000, Glyma.02G304200, Glyma.02G304300, Glyma.02G304500, Glyma.02G306000, Glyma.02G306300, Glyma.02G306700, Glyma.02G308200,
Glyma.02G308300, Glyma.02G308700, Glyma.02G308800, Glyma.02G310200, Glyma.02G310400, Glyma.02G310600, Glyma.03G002600, Glyma.03G003400, Glyma.03G003600, Glyma.03G003700, Glyma.03G003800, Glyma.03G004200, Glyma.03G004500, Glyma.03G005400, Glyma.03G005500, Glyma.03G005700, Glyma.03G007600, Glyma.03G008400, Glyma.03G008500, Glyma.03G008900, Glyma.03G010700, Glyma.03G011100, Glyma.03G012700, Glyma.03G013500, Glyma.03G015100,
Glyma.03G016400, Glyma.03G017200, Glyma.03G017400, Glyma.03G018200, Glyma.03G018300, Glyma.03G018800, Glyma.03G018900, Glyma.03G019500, Glyma.03G019700, Glyma.03G019900, Glyma.03G021400, Glyma.03G022100, Glyma.03G022700, Glyma.03G023000, Glyma.03G026600, Glyma.03G026700, Glyma.03G026800, Glyma.03G028500, Glyma.03G029100, Glyma.03G029200, Glyma.03G029900, Glyma.03G030700, Glyma.03G030900, Glyma.03G032300, Glyma.03G032900,
Glyma.03G033100, Glyma.03G033700, Glyma.03G034800, Glyma.03G035600, Glyma.03G035900, Glyma.03G038400, Glyma.03G038500, Glyma.03G040500, Glyma.03G041000, Glyma.03G041200, Glyma.03G042800, Glyma.03G043200, Glyma.03G043900, Glyma.03G046200, Glyma.03G049300, Glyma.03G049400, Glyma.03G049500, Glyma.03G049700, Glyma.03G050100, Glyma.03G050500, Glyma.03G051100, Glyma.03G051200, Glyma.03G051600, Glyma.03G052800, Glyma.03G053200,
Glyma.03G053600, Glyma.03G054700, Glyma.03G056900, Glyma.03G057100, Glyma.03G057500, Glyma.03G058100, Glyma.03G059700, Glyma.03G059800, Glyma.03G060500, Glyma.03G060600, Glyma.03G062800, Glyma.03G063400, Glyma.03G066500, Glyma.03G069600, Glyma.03G070300, Glyma.03G070600, Glyma.03G070700, Glyma.03G072300, Glyma.03G073600, Glyma.03G074100, Glyma.03G075200, Glyma.03G077400, Glyma.03G079300, Glyma.03G080800, Glyma.03G081300,
Glyma.03G081900, Glyma.03G082000, Glyma.03G082200, Glyma.03G082900, Glyma.03G083800, Glyma.03G084000, Glyma.03G086200, Glyma.03G086300, Glyma.03G086700, Glyma.03G088800, Glyma.03G088900, Glyma.03G089000, Glyma.03G093200, Glyma.03G093700, Glyma.03G094200, Glyma.03G095300, Glyma.03G095500, Glyma.03G096400, Glyma.03G096900, Glyma.03G097000, Glyma.03G098300, Glyma.03G098400, Glyma.03G099500, Glyma.03G100600, Glyma.03G102700,
Glyma.03G103400, Glyma.03G105500, Glyma.03G109200, Glyma.03G110200, Glyma.03G110300, Glyma.03G110700, Glyma.03G111000, Glyma.03G111200, Glyma.03G111500, Glyma.03G112300, Glyma.03G113200, Glyma.03G113400, Glyma.03G113700, Glyma.03G114200, Glyma.03G114400, Glyma.03G115600, Glyma.03G117100, Glyma.03G117300, Glyma.03G117600, Glyma.03G117800, Glyma.03G117900, Glyma.03G118200, Glyma.03G118300, Glyma.03G118600, Glyma.03G120400,
Glyma.03G120500, Glyma.03G121500, Glyma.03G123100, Glyma.03G123300, Glyma.03G123500, Glyma.03G124000, Glyma.03G124700, Glyma.03G125200, Glyma.03G125300, Glyma.03G125400, Glyma.03G126400, Glyma.03G128600, Glyma.03G129100, Glyma.03G129400, Glyma.03G129600, Glyma.03G130900, Glyma.03G131000, Glyma.03G131300, Glyma.03G132300, Glyma.03G132800, Glyma.03G134000, Glyma.03G134400, Glyma.03G134500, Glyma.03G135000, Glyma.03G136500,
Glyma.03G140300, Glyma.03G140400, Glyma.03G144900, Glyma.03G145500, Glyma.03G145600, Glyma.03G146400, Glyma.03G148200, Glyma.03G148600, Glyma.03G149400, Glyma.03G149700, Glyma.03G149800, Glyma.03G150100, Glyma.03G150300, Glyma.03G150800, Glyma.03G151900, Glyma.03G152200, Glyma.03G152400, Glyma.03G152700, Glyma.03G152900, Glyma.03G153000, Glyma.03G154200, Glyma.03G155600, Glyma.03G156100, Glyma.03G156700, Glyma.03G156800,
Glyma.03G157400, Glyma.03G159600, Glyma.03G160100, Glyma.03G160200, Glyma.03G161000, Glyma.03G161100, Glyma.03G161900, Glyma.03G163000, Glyma.03G164200, Glyma.03G164400, Glyma.03G164700, Glyma.03G165000, Glyma.03G166000, Glyma.03G167900, Glyma.03G169800, Glyma.03G170100, Glyma.03G171700, Glyma.03G172300, Glyma.03G172700, Glyma.03G172800, Glyma.03G173200, Glyma.03G173700, Glyma.03G175100, Glyma.03G175200, Glyma.03G175800,
Glyma.03G177500, Glyma.03G177700, Glyma.03G178200, Glyma.03G178400, Glyma.03G178500, Glyma.03G178700, Glyma.03G180000, Glyma.03G180100, Glyma.03G181800, Glyma.03G181900, Glyma.03G182000, Glyma.03G182100, Glyma.03G182800, Glyma.03G185700, Glyma.03G186200, Glyma.03G186300, Glyma.03G187900, Glyma.03G189100, Glyma.03G189500, Glyma.03G190000, Glyma.03G190200, Glyma.03G191600, Glyma.03G192800, Glyma.03G195300, Glyma.03G196200,
Glyma.03G196300, Glyma.03G197500, Glyma.03G197900, Glyma.03G199800, Glyma.03G200100, Glyma.03G201300, Glyma.03G202100, Glyma.03G202300, Glyma.03G202500, Glyma.03G202600, Glyma.03G202800, Glyma.03G203200, Glyma.03G203300, Glyma.03G206800, Glyma.03G207300, Glyma.03G207400, Glyma.03G207900, Glyma.03G209600, Glyma.03G211300, Glyma.03G212500, Glyma.03G212900, Glyma.03G213200, Glyma.03G213300, Glyma.03G213700, Glyma.03G214200,
Glyma.03G215400, Glyma.03G216900, Glyma.03G217700, Glyma.03G218100, Glyma.03G218200, Glyma.03G218300, Glyma.03G218500, Glyma.03G218800, Glyma.03G218900, Glyma.03G219000, Glyma.03G220400, Glyma.03G221500, Glyma.03G221800, Glyma.03G222900, Glyma.03G224900, Glyma.03G225100, Glyma.03G225600, Glyma.03G225800, Glyma.03G226100, Glyma.03G226400, Glyma.03G227400, Glyma.03G227600, Glyma.03G228100, Glyma.03G228200, Glyma.03G228500,
Glyma.03G228800, Glyma.03G230600, Glyma.03G230800, Glyma.03G233800, Glyma.03G234700, Glyma.03G235100, Glyma.03G236200, Glyma.03G236500, Glyma.03G237300, Glyma.03G238200, Glyma.03G240100, Glyma.03G243700, Glyma.03G243900, Glyma.03G245700, Glyma.03G246100, Glyma.03G247200, Glyma.03G247400, Glyma.03G247500, Glyma.03G247600, Glyma.03G248200, Glyma.03G248800, Glyma.03G248900, Glyma.03G249100, Glyma.03G249300, Glyma.03G250500,
Glyma.03G250600, Glyma.03G251000, Glyma.03G251200, Glyma.03G251500, Glyma.03G251800, Glyma.03G252800, Glyma.03G252900, Glyma.03G253400, Glyma.03G253800, Glyma.03G253900, Glyma.03G254100, Glyma.03G254400, Glyma.03G255100, Glyma.03G255200, Glyma.03G256600, Glyma.03G256700, Glyma.03G256800, Glyma.03G258300, Glyma.03G259200, Glyma.03G261300, Glyma.03G261400, Glyma.03G262700, Glyma.03G263100, Glyma.03G263200, Glyma.03G264500,
Glyma.03G264900, Glyma.04G000200, Glyma.04G001200, Glyma.04G003000, Glyma.04G003500, Glyma.04G004300, Glyma.04G007200, Glyma.04G007400, Glyma.04G007500, Glyma.04G007900, Glyma.04G008200, Glyma.04G008300, Glyma.04G008900, Glyma.04G009800, Glyma.04G010900, Glyma.04G013600, Glyma.04G016200, Glyma.04G016300, Glyma.04G016700, Glyma.04G017300, Glyma.04G017800, Glyma.04G018900, Glyma.04G019100, Glyma.04G020100, Glyma.04G021700,
Glyma.04G022400, Glyma.04G023500, Glyma.04G025700, Glyma.04G026300, Glyma.04G027300, Glyma.04G027900, Glyma.04G028300, Glyma.04G029600, Glyma.04G032100, Glyma.04G032400, Glyma.04G032700, Glyma.04G033600, Glyma.04G033700, Glyma.04G033800, Glyma.04G035600, Glyma.04G038600, Glyma.04G040700, Glyma.04G040800, Glyma.04G041000, Glyma.04G042500, Glyma.04G043300, Glyma.04G044600, Glyma.04G045100, Glyma.04G046200, Glyma.04G048500,
Glyma.04G048900, Glyma.04G050900, Glyma.04G051000, Glyma.04G053400, Glyma.04G054000, Glyma.04G054500, Glyma.04G056600, Glyma.04G057000, Glyma.04G057600, Glyma.04G057800, Glyma.04G058400, Glyma.04G059600, Glyma.04G059900, Glyma.04G060900, Glyma.04G062200, Glyma.04G063600, Glyma.04G064300, Glyma.04G065100, Glyma.04G065700, Glyma.04G066400, Glyma.04G069600, Glyma.04G070100, Glyma.04G070300, Glyma.04G071300, Glyma.04G071800,
Glyma.04G071900, Glyma.04G072900, Glyma.04G074000, Glyma.04G074900, Glyma.04G075100, Glyma.04G075300, Glyma.04G075800, Glyma.04G076300, Glyma.04G077100, Glyma.04G077400, Glyma.04G078500, Glyma.04G080500, Glyma.04G080900, Glyma.04G081000, Glyma.04G082600, Glyma.04G083100, Glyma.04G083500, Glyma.04G083800, Glyma.04G084300, Glyma.04G084900, Glyma.04G085500, Glyma.04G085800, Glyma.04G086200, Glyma.04G086700, Glyma.04G087600,
Glyma.04G087800, Glyma.04G089100, Glyma.04G090200, Glyma.04G090300, Glyma.04G091900, Glyma.04G092500, Glyma.04G093200, Glyma.04G093500, Glyma.04G094300, Glyma.04G094900, Glyma.04G095800, Glyma.04G095900, Glyma.04G096100, Glyma.04G096200, Glyma.04G096700, Glyma.04G097700, Glyma.04G098100, Glyma.04G098200, Glyma.04G100200, Glyma.04G100400, Glyma.04G100700, Glyma.04G100800, Glyma.04G102400, Glyma.04G102800, Glyma.04G103000,
Glyma.04G103300, Glyma.04G103600, Glyma.04G104800, Glyma.04G106500, Glyma.04G107000, Glyma.04G107400, Glyma.04G108000, Glyma.04G108200, Glyma.04G108300, Glyma.04G108800, Glyma.04G111900, Glyma.04G112000, Glyma.04G112200, Glyma.04G112600, Glyma.04G113200, Glyma.04G113400, Glyma.04G114400, Glyma.04G116100, Glyma.04G117900, Glyma.04G118500, Glyma.04G118700, Glyma.04G119600, Glyma.04G121300, Glyma.04G122000, Glyma.04G123500,
Glyma.04G125300, Glyma.04G125700, Glyma.04G127400, Glyma.04G128100, Glyma.04G128800, Glyma.04G130900, Glyma.04G132200, Glyma.04G133300, Glyma.04G133400, Glyma.04G133600, Glyma.04G134300, Glyma.04G135400, Glyma.04G136700, Glyma.04G137000, Glyma.04G137200, Glyma.04G138200, Glyma.04G139800, Glyma.04G140000, Glyma.04G141200, Glyma.04G142300, Glyma.04G143200, Glyma.04G143700, Glyma.04G144400, Glyma.04G144600, Glyma.04G147000,
Glyma.04G147800, Glyma.04G149900, Glyma.04G151500, Glyma.04G151700, Glyma.04G152400, Glyma.04G152700, Glyma.04G157200, Glyma.04G157400, Glyma.04G157500, Glyma.04G157600, Glyma.04G157700, Glyma.04G158200, Glyma.04G158900, Glyma.04G159700, Glyma.04G160200, Glyma.04G161300, Glyma.04G162300, Glyma.04G162400, Glyma.04G162600, Glyma.04G163700, Glyma.04G164500, Glyma.04G164800, Glyma.04G165700, Glyma.04G165800, Glyma.04G167500,
Glyma.04G169100, Glyma.04G169900, Glyma.04G170900, Glyma.04G171400, Glyma.04G174100, Glyma.04G175000, Glyma.04G176100, Glyma.04G176300, Glyma.04G177000, Glyma.04G178600, Glyma.04G180100, Glyma.04G180400, Glyma.04G180600, Glyma.04G180700, Glyma.04G181000, Glyma.04G181100, Glyma.04G181500, Glyma.04G181600, Glyma.04G181900, Glyma.04G182700, Glyma.04G183400, Glyma.04G183600, Glyma.04G184100, Glyma.04G184200, Glyma.04G184600,
Glyma.04G185200, Glyma.04G185400, Glyma.04G186500, Glyma.04G186600, Glyma.04G186700, Glyma.04G188700, Glyma.04G190200, Glyma.04G190800, Glyma.04G190900, Glyma.04G191200, Glyma.04G191300, Glyma.04G192200, Glyma.04G192500, Glyma.04G192700, Glyma.04G193500, Glyma.04G194700, Glyma.04G195900, Glyma.04G196100, Glyma.04G196700, Glyma.04G197900, Glyma.04G199200, Glyma.04G199700, Glyma.04G201800, Glyma.04G203200, Glyma.04G203700,
Glyma.04G203800, Glyma.04G204300, Glyma.04G204400, Glyma.04G204500, Glyma.04G205800, Glyma.04G206400, Glyma.04G206800, Glyma.04G208000, Glyma.04G208700, Glyma.04G208900, Glyma.04G209600, Glyma.04G209900, Glyma.04G211500, Glyma.04G211800, Glyma.04G212600, Glyma.04G213100, Glyma.04G213800, Glyma.04G214400, Glyma.04G214600, Glyma.04G215200, Glyma.04G215900, Glyma.04G216000, Glyma.04G218700, Glyma.04G220700, Glyma.04G221100,
Glyma.04G221400, Glyma.04G221700, Glyma.04G222300, Glyma.04G223700, Glyma.04G224700, Glyma.04G224900, Glyma.04G225000, Glyma.04G225300, Glyma.04G226400, Glyma.04G228600, Glyma.04G229500, Glyma.04G230600, Glyma.04G230900, Glyma.04G233300, Glyma.04G234400, Glyma.04G236600, Glyma.04G236900, Glyma.04G238100, Glyma.04G238900, Glyma.04G239500, Glyma.04G241800, Glyma.04G242200, Glyma.04G242600, Glyma.04G242800, Glyma.04G243000,
Glyma.04G244000, Glyma.04G245200, Glyma.04G245400, Glyma.04G245700, Glyma.04G245900, Glyma.04G246200, Glyma.04G246600, Glyma.04G247000, Glyma.04G247400, Glyma.04G248500, Glyma.04G248700, Glyma.04G248900, Glyma.04G250400, Glyma.04G251100, Glyma.04G252100, Glyma.04G254800, Glyma.04G255100, Glyma.04G255700, Glyma.04G256700, Glyma.05G000300, Glyma.05G001300, Glyma.05G001800, Glyma.05G002000, Glyma.05G002100, Glyma.05G003400,
Glyma.05G004400, Glyma.05G004500, Glyma.05G006200, Glyma.05G008900, Glyma.05G009800, Glyma.05G010000, Glyma.05G010600, Glyma.05G010700, Glyma.05G010900, Glyma.05G011300, Glyma.05G011500, Glyma.05G011600, Glyma.05G013700, Glyma.05G014300, Glyma.05G014400, Glyma.05G015600, Glyma.05G016300, Glyma.05G016400, Glyma.05G016700, Glyma.05G018400, Glyma.05G019300, Glyma.05G021100, Glyma.05G021200, Glyma.05G021300, Glyma.05G024100,
Glyma.05G026700, Glyma.05G026900, Glyma.05G027100, Glyma.05G027600, Glyma.05G027700, Glyma.05G028200, Glyma.05G029200, Glyma.05G030600, Glyma.05G032000, Glyma.05G032400, Glyma.05G034600, Glyma.05G036000, Glyma.05G036600, Glyma.05G037000, Glyma.05G037800, Glyma.05G038400, Glyma.05G038500, Glyma.05G040000, Glyma.05G041400, Glyma.05G041700, Glyma.05G043600, Glyma.05G044000, Glyma.05G045400, Glyma.05G047100, Glyma.05G048700,
Glyma.05G048900, Glyma.05G052500, Glyma.05G052800, Glyma.05G053300, Glyma.05G054700, Glyma.05G055100, Glyma.05G055200, Glyma.05G055400, Glyma.05G056100, Glyma.05G056700, Glyma.05G056800, Glyma.05G057400, Glyma.05G057900, Glyma.05G059100, Glyma.05G059500, Glyma.05G059700, Glyma.05G060900, Glyma.05G061000, Glyma.05G062100, Glyma.05G063500, Glyma.05G063600, Glyma.05G064400, Glyma.05G065700, Glyma.05G066700, Glyma.05G067500,
Glyma.05G068600, Glyma.05G072500, Glyma.05G073300, Glyma.05G073400, Glyma.05G075400, Glyma.05G078200, Glyma.05G078900, Glyma.05G079700, Glyma.05G080800, Glyma.05G081500, Glyma.05G081700, Glyma.05G083200, Glyma.05G083300, Glyma.05G083500, Glyma.05G083700, Glyma.05G084000, Glyma.05G085600, Glyma.05G086800, Glyma.05G087300, Glyma.05G088200, Glyma.05G089000, Glyma.05G090700, Glyma.05G091100, Glyma.05G091700, Glyma.05G092500,
Glyma.05G093000, Glyma.05G093900, Glyma.05G095200, Glyma.05G095800, Glyma.05G095900, Glyma.05G096200, Glyma.05G096400, Glyma.05G097300, Glyma.05G098200, Glyma.05G099200, Glyma.05G099400, Glyma.05G100400, Glyma.05G100500, Glyma.05G101400, Glyma.05G101900, Glyma.05G103100, Glyma.05G103700, Glyma.05G104600, Glyma.05G104900, Glyma.05G109500, Glyma.05G109600, Glyma.05G110600, Glyma.05G111900, Glyma.05G112500, Glyma.05G113300,
Glyma.05G115700, Glyma.05G115800, Glyma.05G117100, Glyma.05G117400, Glyma.05G118500, Glyma.05G119100, Glyma.05G119600, Glyma.05G120700, Glyma.05G120800, Glyma.05G120900, Glyma.05G121200, Glyma.05G121700, Glyma.05G122100, Glyma.05G123500, Glyma.05G123600, Glyma.05G124200, Glyma.05G124600, Glyma.05G126600, Glyma.05G127800, Glyma.05G130500, Glyma.05G130700, Glyma.05G131300, Glyma.05G131400, Glyma.05G132600, Glyma.05G132900,
Glyma.05G134200, Glyma.05G134900, Glyma.05G135000, Glyma.05G136700, Glyma.05G136800, Glyma.05G137400, Glyma.05G138100, Glyma.05G139400, Glyma.05G139800, Glyma.05G140800, Glyma.05G141000, Glyma.05G141300, Glyma.05G141600, Glyma.05G143000, Glyma.05G143800, Glyma.05G144100, Glyma.05G144300, Glyma.05G144600, Glyma.05G144800, Glyma.05G146200, Glyma.05G146700, Glyma.05G148500, Glyma.05G148600, Glyma.05G149300, Glyma.05G149600,
Glyma.05G149700, Glyma.05G150000, Glyma.05G150900, Glyma.05G152200, Glyma.05G152400, Glyma.05G152600, Glyma.05G152900, Glyma.05G153200, Glyma.05G153300, Glyma.05G154200, Glyma.05G155200, Glyma.05G156600, Glyma.05G157500, Glyma.05G157600, Glyma.05G158200, Glyma.05G158700, Glyma.05G158800, Glyma.05G158900, Glyma.05G161000, Glyma.05G161200, Glyma.05G161500, Glyma.05G161800, Glyma.05G162200, Glyma.05G164000, Glyma.05G165300,
Glyma.05G165500, Glyma.05G167400, Glyma.05G169700, Glyma.05G170800, Glyma.05G171000, Glyma.05G171600, Glyma.05G172300, Glyma.05G174200, Glyma.05G175500, Glyma.05G176500, Glyma.05G177000, Glyma.05G177300, Glyma.05G178400, Glyma.05G180000, Glyma.05G180200, Glyma.05G181200, Glyma.05G181900, Glyma.05G182400, Glyma.05G183100, Glyma.05G183800, Glyma.05G184000, Glyma.05G184700, Glyma.05G185400, Glyma.05G185500, Glyma.05G185700,
Glyma.05G185900, Glyma.05G186200, Glyma.05G186400, Glyma.05G187700, Glyma.05G189100, Glyma.05G189400, Glyma.05G190300, Glyma.05G191300, Glyma.05G191400, Glyma.05G192100, Glyma.05G192800, Glyma.05G193600, Glyma.05G194000, Glyma.05G194100, Glyma.05G194500, Glyma.05G194800, Glyma.05G195000, Glyma.05G196800, Glyma.05G197000, Glyma.05G197400, Glyma.05G199000, Glyma.05G199600, Glyma.05G200200, Glyma.05G200800, Glyma.05G201900,
Glyma.05G202100, Glyma.05G207100, Glyma.05G209400, Glyma.05G210000, Glyma.05G210100, Glyma.05G210600, Glyma.05G211100, Glyma.05G211200, Glyma.05G213700, Glyma.05G215000, Glyma.05G215100, Glyma.05G215200, Glyma.05G216000, Glyma.05G216600, Glyma.05G217100, Glyma.05G219200, Glyma.05G220000, Glyma.05G220100, Glyma.05G222300, Glyma.05G223200, Glyma.05G223500, Glyma.05G223700, Glyma.05G224600, Glyma.05G225700, Glyma.05G226100,
Glyma.05G226200, Glyma.05G226300, Glyma.05G226800, Glyma.05G227100, Glyma.05G227500, Glyma.05G227700, Glyma.05G228100, Glyma.05G228200, Glyma.05G228300, Glyma.05G228500, Glyma.05G228600, Glyma.05G229500, Glyma.05G229800, Glyma.05G229900, Glyma.05G230700, Glyma.05G231200, Glyma.05G232800, Glyma.05G233500, Glyma.05G234000, Glyma.05G234400, Glyma.05G235100, Glyma.05G235900, Glyma.05G236100, Glyma.05G238400, Glyma.05G239800,
Glyma.05G244000, Glyma.05G244200, Glyma.05G244700, Glyma.05G245100, Glyma.05G245600, Glyma.05G245700, Glyma.05G246300, Glyma.05G246500, Glyma.05G246700, Glyma.05G248600, Glyma.06G000700, Glyma.06G000800, Glyma.06G002400, Glyma.06G002500, Glyma.06G003000, Glyma.06G003400, Glyma.06G004600, Glyma.06G005500, Glyma.06G008800, Glyma.06G009400, Glyma.06G009600, Glyma.06G009900, Glyma.06G010900, Glyma.06G012300, Glyma.06G013700,
Glyma.06G013800, Glyma.06G014500, Glyma.06G015100, Glyma.06G016400, Glyma.06G017500, Glyma.06G018100, Glyma.06G018800, Glyma.06G019000, Glyma.06G019200, Glyma.06G019800, Glyma.06G020100, Glyma.06G022800, Glyma.06G023200, Glyma.06G023800, Glyma.06G024400, Glyma.06G024600, Glyma.06G024900, Glyma.06G025200, Glyma.06G025300, Glyma.06G026200, Glyma.06G027300, Glyma.06G027700, Glyma.06G027800, Glyma.06G027900, Glyma.06G028000,
Glyma.06G029600, Glyma.06G029900, Glyma.06G030600, Glyma.06G031200, Glyma.06G032100, Glyma.06G032200, Glyma.06G032900, Glyma.06G033100, Glyma.06G034500, Glyma.06G035000, Glyma.06G036000, Glyma.06G039800, Glyma.06G040400, Glyma.06G040500, Glyma.06G041100, Glyma.06G041400, Glyma.06G041600, Glyma.06G044500, Glyma.06G045500, Glyma.06G047000, Glyma.06G047300, Glyma.06G049100, Glyma.06G049700, Glyma.06G050900, Glyma.06G051500,
Glyma.06G052000, Glyma.06G053200, Glyma.06G054000, Glyma.06G054400, Glyma.06G054600, Glyma.06G055100, Glyma.06G055500, Glyma.06G055700, Glyma.06G056000, Glyma.06G056100, Glyma.06G057000, Glyma.06G057400, Glyma.06G057700, Glyma.06G058800, Glyma.06G059400, Glyma.06G059600, Glyma.06G060000, Glyma.06G060100, Glyma.06G060700, Glyma.06G062100, Glyma.06G063000, Glyma.06G063900, Glyma.06G064200, Glyma.06G064400, Glyma.06G064500,
Glyma.06G064700, Glyma.06G065200, Glyma.06G066100, Glyma.06G066700, Glyma.06G067000, Glyma.06G067600, Glyma.06G068000, Glyma.06G068100, Glyma.06G068400, Glyma.06G068600, Glyma.06G070300, Glyma.06G071400, Glyma.06G071900, Glyma.06G072200, Glyma.06G072900, Glyma.06G073300, Glyma.06G073500, Glyma.06G075000, Glyma.06G075100, Glyma.06G075700, Glyma.06G075900, Glyma.06G076100, Glyma.06G076400, Glyma.06G076500, Glyma.06G077300,
Glyma.06G077400, Glyma.06G078500, Glyma.06G078600, Glyma.06G079100, Glyma.06G079800, Glyma.06G081500, Glyma.06G081600, Glyma.06G082300, Glyma.06G083900, Glyma.06G084300, Glyma.06G084700, Glyma.06G085000, Glyma.06G085700, Glyma.06G086000, Glyma.06G086300, Glyma.06G087100, Glyma.06G087400, Glyma.06G088200, Glyma.06G088500, Glyma.06G088700, Glyma.06G088900, Glyma.06G090500, Glyma.06G090600, Glyma.06G093600, Glyma.06G093800
